A KEGG organism pathway
Organism: Xanthomonas albilineans (Prokaryotes > Bacteria > other Gammaproteobacteria > Xanthomonas)
Derived from the reference map by orthology, which does not show that the pathway is active here.

Reaction sequence 1:
Step 1: 5-Phospho-alpha-D-ribose 1-diphosphate + L-Glutamine => 5-Phosphoribosylamine. 5-Phosphoribosylamine + Diphosphate + L-Glutamate <=> L-Glutamine + 5-Phospho-alpha-D-ribose 1-diphosphate + H2O (R01072, EC 2.4.2.14). Catalysed by amidophosphoribosyltransferase: purF (XALC_0567).
Step 2: 5-Phosphoribosylamine => 5'-Phosphoribosylglycinamide. ATP + 5-Phosphoribosylamine + Glycine <=> ADP + Orthophosphate + 5'-Phosphoribosylglycinamide (R04144, EC 6.3.4.13). Catalysed by phosphoribosylamine---glycine ligase: purD (XALC_0306).
Step 3: 5'-Phosphoribosylglycinamide => 5'-Phosphoribosyl-N-formylglycinamide. 10-Formyltetrahydrofolate + 5'-Phosphoribosylglycinamide <=> Tetrahydrofolate + 5'-Phosphoribosyl-N-formylglycinamide (R04325, EC 2.1.2.2). Catalysed by phosphoribosylglycinamide formyltransferase 1: PurU (XALC_2128). Alternatively: Formate + ATP + 5'-Phosphoribosylglycinamide <=> ADP + Orthophosphate + 5'-Phosphoribosyl-N-formylglycinamide (R06974, EC 6.3.1.21). Catalysed by phosphoribosylglycinamide formyltransferase 2: purT (XALC_0906).
Step 4: 5'-Phosphoribosyl-N-formylglycinamide => 2-(Formamido)-N1-(5'-phosphoribosyl)acetamidine. ATP + 5'-Phosphoribosyl-N-formylglycinamide + L-Glutamine + H2O <=> ADP + Orthophosphate + 2-(Formamido)-N1-(5'-phosphoribosyl)acetamidine + L-Glutamate (R04463, EC 6.3.5.3). Catalysed by phosphoribosylformylglycinamidine synthase: purL (XALC_2667).
Step 5: 2-(Formamido)-N1-(5'-phosphoribosyl)acetamidine => Aminoimidazole ribotide. ATP + 2-(Formamido)-N1-(5'-phosphoribosyl)acetamidine <=> ADP + Orthophosphate + Aminoimidazole ribotide (R04208, EC 6.3.3.1). Catalysed by phosphoribosylformylglycinamidine cyclo-ligase: PurM (XALC_2126).
Step 6: Aminoimidazole ribotide => 5-Carboxyamino-1-(5-phospho-D-ribosyl)imidazole. ATP + Aminoimidazole ribotide + HCO3- <=> ADP + Orthophosphate + 5-Carboxyamino-1-(5-phospho-D-ribosyl)imidazole (R07404, EC 6.3.4.18). Catalysed by 5-(carboxyamino)imidazole ribonucleotide synthase: purK (XALC_1273).
Step 7: 5-Carboxyamino-1-(5-phospho-D-ribosyl)imidazole <=> 1-(5-Phospho-D-ribosyl)-5-amino-4-imidazolecarboxylate (R07405, EC 5.4.99.18). Catalysed by 5-(carboxyamino)imidazole ribonucleotide mutase: purE (XALC_1272).
Step 8: 1-(5-Phospho-D-ribosyl)-5-amino-4-imidazolecarboxylate <=> 1-(5'-Phosphoribosyl)-5-amino-4-(N-succinocarboxamide)-imidazole. ATP + 1-(5-Phospho-D-ribosyl)-5-amino-4-imidazolecarboxylate + L-Aspartate <=> ADP + Orthophosphate + 1-(5'-Phosphoribosyl)-5-amino-4-(N-succinocarboxamide)-imidazole (R04591, EC 6.3.2.6). Catalysed by phosphoribosylaminoimidazole-succinocarboxamide synthase: purC (XALC_0274).
Step 9: 1-(5'-Phosphoribosyl)-5-amino-4-(N-succinocarboxamide)-imidazole <=> 1-(5'-Phosphoribosyl)-5-amino-4-imidazolecarboxamide. 1-(5'-Phosphoribosyl)-5-amino-4-(N-succinocarboxamide)-imidazole <=> Fumarate + 1-(5'-Phosphoribosyl)-5-amino-4-imidazolecarboxamide (R04559, EC 4.3.2.2). Catalysed by adenylosuccinate lyase: purB (XALC_1665).
Step 10: 1-(5'-Phosphoribosyl)-5-amino-4-imidazolecarboxamide => 1-(5'-Phosphoribosyl)-5-formamido-4-imidazolecarboxamide. 10-Formyltetrahydrofolate + 1-(5'-Phosphoribosyl)-5-amino-4-imidazolecarboxamide <=> Tetrahydrofolate + 1-(5'-Phosphoribosyl)-5-formamido-4-imidazolecarboxamide (R04560, EC 2.1.2.3). Catalysed by phosphoribosylaminoimidazolecarboxamide formyltransferase / IMP cyclohydrolase: purH (XALC_0307).
Step 11: 1-(5'-Phosphoribosyl)-5-formamido-4-imidazolecarboxamide <=> IMP. IMP + H2O <=> 1-(5'-Phosphoribosyl)-5-formamido-4-imidazolecarboxamide (R01127, EC 3.5.4.10). Catalysed by phosphoribosylaminoimidazolecarboxamide formyltransferase / IMP cyclohydrolase: purH.

Reaction sequence 2:
Step 1: IMP => Xanthosine 5'-phosphate. IMP + NAD+ + H2O <=> Xanthosine 5'-phosphate + NADH + H+ (R01130, EC 1.1.1.205). Catalysed by IMP dehydrogenase: guaB (XALC_1580).
Step 2: Xanthosine 5'-phosphate => GMP. ATP + Xanthosine 5'-phosphate + Ammonia <=> AMP + Diphosphate + GMP (R01230, EC 6.3.5.2). Catalysed by GMP synthase (glutamine-hydrolysing): guaA (XALC_1579), XALC_0075. Alternatively: ATP + Xanthosine 5'-phosphate + L-Glutamine + H2O <=> AMP + Diphosphate + GMP + L-Glutamate (R01231, EC 6.3.5.2). Catalysed by GMP synthase (glutamine-hydrolysing): guaA, XALC_0075.
Step 3: GMP <=> GDP. ATP + GMP <=> ADP + GDP (R00332, EC 2.7.4.8). Catalysed by guanylate kinase: gmk (XALC_0797).
Step 4: GDP <=> GTP. ATP + GDP <=> ADP + GTP (R00330, EC 2.7.4.6). Catalysed by nucleoside-diphosphate kinase: ndk (XALC_1592).

Reaction sequence 3:
Step 1: IMP => N6-(1,2-Dicarboxyethyl)-AMP. GTP + IMP + L-Aspartate <=> GDP + Orthophosphate + N6-(1,2-Dicarboxyethyl)-AMP (R01135, EC 6.3.4.4). Catalysed by adenylosuccinate synthase: purA (XALC_0657).
Step 2: N6-(1,2-Dicarboxyethyl)-AMP => AMP. N6-(1,2-Dicarboxyethyl)-AMP <=> Fumarate + AMP (R01083, EC 4.3.2.2). Catalysed by adenylosuccinate lyase: purB.
Step 3: AMP <=> ADP. ATP + AMP <=> 2 ADP (R00127, EC 2.7.4.3). Catalysed by adenylate kinase: adk (XALC_0768).
Step 4: ADP <=> ATP. ATP + NDP <=> ADP + Nucleoside triphosphate (R00331, EC 2.7.4.6). Catalysed by nucleoside-diphosphate kinase: ndk.

Reaction sequence 4:
Step 1: ADP => dADP. dADP + Thioredoxin disulfide + H2O <=> Thioredoxin + ADP (R02017, EC 1.17.4.1). Catalysed by ribonucleoside-diphosphate reductase alpha chain: nrdA (XALC_0161); ribonucleoside-diphosphate reductase beta chain: nrdB (XALC_0162).
Step 2: dADP <=> dATP. ATP + dADP <=> ADP + dATP (R01137, EC 2.7.4.6). Catalysed by nucleoside-diphosphate kinase: ndk.
Step 3: New starting compound: GDP => dGDP. dGDP + Thioredoxin disulfide + H2O <=> GDP + Thioredoxin (R02019, EC 1.17.4.1). Catalysed by ribonucleoside-diphosphate reductase alpha chain: nrdA; ribonucleoside-diphosphate reductase beta chain: nrdB.
Step 4: dGDP <=> dGTP. ATP + dGDP <=> ADP + dGTP (R01857, EC 2.7.4.6). Catalysed by nucleoside-diphosphate kinase: ndk.
Step 5: New starting compound: CDP => dCDP. dCDP + Thioredoxin disulfide + H2O <=> Thioredoxin + CDP (R02024, EC 1.17.4.1). Catalysed by ribonucleoside-diphosphate reductase alpha chain: nrdA; ribonucleoside-diphosphate reductase beta chain: nrdB.
Step 6: dCDP => dCTP. ATP + dCDP <=> ADP + dCTP (R02326, EC 2.7.4.6). Catalysed by nucleoside-diphosphate kinase: ndk.
Step 7: New starting compound: UDP => dUDP. dUDP + Thioredoxin disulfide + H2O <=> Thioredoxin + UDP (R02018, EC 1.17.4.1). Catalysed by ribonucleoside-diphosphate reductase alpha chain: nrdA; ribonucleoside-diphosphate reductase beta chain: nrdB.
Step 8: dUDP => dUTP. ATP + dUDP <=> ADP + dUTP (R02331, EC 2.7.4.6). Catalysed by nucleoside-diphosphate kinase: ndk.

Reaction sequence 5 (genes listed for only part of it):
Step 1: AMP => IMP. Reaction R00181. No gene is listed for this step.
Step 2: IMP => Inosine. IMP + H2O <=> Inosine + Orthophosphate (R01126, EC 3.1.3.5). Catalysed by 5'-nucleotidase: XALC_1759; 5'/3'-nucleotidase: surE (XALC_1157).
Step 3: From the substrate of step 1: AMP => Adenosine. AMP + H2O <=> Adenosine + Orthophosphate (R00183, EC 3.1.3.5). Catalysed by 5'-nucleotidase: XALC_1759; 5'/3'-nucleotidase: surE.
Step 4: Adenosine => Inosine. Adenosine + H2O <=> Inosine + Ammonia (R01560, EC 3.5.4.4). Catalysed by purine-nucleoside/S-methyl-5'-thioadenosine phosphorylase / adenosine deaminase: XALC_0696.
Step 5: Inosine <=> Hypoxanthine. Inosine + Orthophosphate <=> Hypoxanthine + alpha-D-Ribose 1-phosphate (R01863, EC 2.4.2.1). Catalysed by purine-nucleoside/S-methyl-5'-thioadenosine phosphorylase / adenosine deaminase: XALC_0696.
Step 6: Hypoxanthine => Xanthine. Reaction R01768 or R01769. No gene is listed for this step.
Step 7: Xanthine => Urate. Reaction R02103 or R02107. No gene is listed for this step.

Reaction sequence 6 (genes listed for only part of it):
Step 1: GMP => Guanosine. GMP + H2O <=> Guanosine + Orthophosphate (R01227, EC 3.1.3.5). Catalysed by 5'-nucleotidase: XALC_1759; 5'/3'-nucleotidase: surE.
Step 2: Guanosine <=> Guanine. Guanosine + Orthophosphate <=> Guanine + alpha-D-Ribose 1-phosphate (R02147, EC 2.4.2.1). Catalysed by purine-nucleoside/S-methyl-5'-thioadenosine phosphorylase / adenosine deaminase: XALC_0696.
Step 3: Guanine => Xanthine. Reaction R01676. No gene is listed for this step.
Step 4: Xanthine => Urate. Reaction R02103 or R02107. No gene is listed for this step.

Further reactions:
- D-Ribose 5-phosphate => 5-Phospho-alpha-D-ribose 1-diphosphate. ATP + D-Ribose 5-phosphate <=> AMP + 5-Phospho-alpha-D-ribose 1-diphosphate (R01049, EC 2.7.6.1). Catalysed by ribose-phosphate pyrophosphokinase: prs (XALC_0492).
- AMP => Adenine. AMP + H2O <=> Adenine + D-Ribose 5-phosphate (R00182, EC 3.2.2.4). Catalysed by pyrimidine/purine-5'-nucleotide nucleosidase: XALC_1279.
- Hypoxanthine => IMP. IMP + Diphosphate <=> Hypoxanthine + 5-Phospho-alpha-D-ribose 1-diphosphate (R01132, EC 2.4.2.8). Catalysed by hypoxanthine phosphoribosyltransferase: XALC_2533.
- dAMP <=> dADP. ATP + dAMP <=> ADP + dADP (R01547, EC 2.7.4.3). Catalysed by adenylate kinase: adk.
- dAMP <=> Deoxyadenosine. dAMP + H2O <=> Deoxyadenosine + Orthophosphate (R02088, EC 3.1.3.5). Catalysed by 5'-nucleotidase: XALC_1759; 5'/3'-nucleotidase: surE.
- Adenosine <=> AMP. ATP + Adenosine <=> ADP + AMP (R00185, EC 2.7.1.20). Catalysed by adenosine kinase: XALC_0804.
- Adenosine <=> Adenine. Adenosine + Orthophosphate <=> Adenine + alpha-D-Ribose 1-phosphate (R01561, EC 2.4.2.1). Catalysed by purine-nucleoside/S-methyl-5'-thioadenosine phosphorylase / adenosine deaminase: XALC_0696.
- Xanthine => Xanthosine 5'-phosphate. Xanthosine 5'-phosphate + Diphosphate <=> Xanthine + 5-Phospho-alpha-D-ribose 1-diphosphate (R02142, EC 2.4.2.8). Catalysed by hypoxanthine phosphoribosyltransferase: XALC_2533.
- Xanthosine 5'-phosphate => Xanthosine. Xanthosine 5'-phosphate + H2O <=> Xanthosine + Orthophosphate (R02719, EC 3.1.3.5). Catalysed by 5'-nucleotidase: XALC_1759; 5'/3'-nucleotidase: surE.
- P1,P4-Bis(5'-adenosyl)tetraphosphate => ADP. P1,P4-Bis(5'-adenosyl)tetraphosphate + H2O <=> 2 ADP (R00125, EC 3.6.1.41). Catalysed by bis(5'-nucleosyl)-tetraphosphatase (symmetrical): apaH (XALC_2766).
- ATP => AMP. ATP + H2O <=> AMP + Diphosphate (R00087, EC 3.6.1.9). Catalysed by nucleoside triphosphate diphosphatase: mazG (XALC_2209).
- ATP => 3',5'-Cyclic AMP. ATP <=> 3',5'-Cyclic AMP + Diphosphate (R00089, EC 4.6.1.1). Catalysed by adenylate cyclase: XALC_2536.
- Guanine => GMP. GMP + Diphosphate <=> Guanine + 5-Phospho-alpha-D-ribose 1-diphosphate (R01229, EC 2.4.2.8). Catalysed by hypoxanthine phosphoribosyltransferase: XALC_2533.
- dGTP => dGMP. dGTP + H2O <=> dGMP + Diphosphate (R01855, EC 3.6.1.-). Catalysed by XTP/dITP diphosphohydrolase: XALC_0794.
- dGMP <=> Deoxyguanosine. dGMP + H2O <=> Deoxyguanosine + Orthophosphate (R01968, EC 3.1.3.5). Catalysed by 5'-nucleotidase: XALC_1759; 5'/3'-nucleotidase: surE.
- dGMP <=> dGDP. ATP + dGMP <=> ADP + dGDP (R02090, EC 2.7.4.8). Catalysed by guanylate kinase: gmk.
- N6-Succino-2-amino-2'-deoxyadenylate => dZMP. N6-Succino-2-amino-2'-deoxyadenylate <=> dZMP + Fumarate (R12851, EC 4.3.2.2). Catalysed by adenylosuccinate lyase: purB.
- dZMP => dZDP. dZMP + ATP <=> dZDP + ADP (R12852, EC 2.7.4.8). Catalysed by guanylate kinase: gmk.
- dZDP => dZTP. dZDP + ATP <=> dZTP + ADP (R12853, EC 2.7.4.6). Catalysed by nucleoside-diphosphate kinase: ndk.
- GTP => GMP. GTP + H2O <=> GMP + Diphosphate (R00426, EC 3.6.1.9). Catalysed by nucleoside triphosphate diphosphatase: mazG.
- GTP => Guanosine 3'-diphosphate 5'-triphosphate. ATP + GTP <=> AMP + Guanosine 3'-diphosphate 5'-triphosphate (R00429, EC 2.7.6.5). Catalysed by GTP pyrophosphokinase: SpoT (XALC_2252); GTP diphosphokinase / guanosine-3',5'-bis(diphosphate) 3'-diphosphatase: spoT (XALC_0799).
- Guanosine 3'-diphosphate 5'-triphosphate <=> Guanosine 3',5'-bis(diphosphate). Guanosine 3'-diphosphate 5'-triphosphate + H2O <=> Guanosine 3',5'-bis(diphosphate) + Orthophosphate (R03409, EC 3.6.1.11, 3.6.1.40). Catalysed by exopolyphosphatase / guanosine-5'-triphosphate,3'-diphosphate pyrophosphatase: ppx (XALC_0572).
- Guanosine 3',5'-bis(diphosphate) <=> GDP. Guanosine 3',5'-bis(diphosphate) + H2O <=> GDP + Diphosphate (R00336, EC 3.1.7.2). Catalysed by GTP diphosphokinase / guanosine-3',5'-bis(diphosphate) 3'-diphosphatase: spoT.
- GTP => 3',5'-Cyclic GMP. GTP <=> 3',5'-Cyclic GMP + Diphosphate (R00434, EC 4.6.1.1). Catalysed by adenylate cyclase: XALC_2536.
- IDP <=> ITP. ATP + IDP <=> ADP + ITP (R00722, EC 2.7.4.6). Catalysed by nucleoside-diphosphate kinase: ndk.
- ITP => IMP. ITP + H2O <=> IMP + Diphosphate (R00720, EC 3.6.1.66). Catalysed by XTP/dITP diphosphohydrolase: XALC_0794; nucleoside triphosphate diphosphatase: mazG.
- ADP-ribose => D-Ribose 5-phosphate. ADP-ribose + H2O <=> AMP + D-Ribose 5-phosphate (R01054, EC 3.6.1.13, 3.6.1.-). Catalysed by ADP-ribose diphosphatase: XALC_0464; ADP compounds hydrolase: XALC_2211.
- alpha-D-Ribose 1-phosphate <=> D-Ribose 5-phosphate (R01057, EC 5.4.2.2). Catalysed by phosphomannomutase / phosphoglucomutase: xanA (XALC_2692), XALC_0375.
- XTP => Xanthosine 5'-phosphate. XTP + H2O <=> Xanthosine 5'-phosphate + Diphosphate (R02720, EC 3.6.1.66). Catalysed by XTP/dITP diphosphohydrolase: XALC_0794.
- dIDP <=> dITP. ATP + dIDP <=> ADP + dITP (R03530, EC 2.7.4.6). Catalysed by nucleoside-diphosphate kinase: ndk.
- dITP => 2'-Deoxyinosine 5'-phosphate. dITP + H2O <=> 2'-Deoxyinosine 5'-phosphate + Diphosphate (R03531, EC 3.6.1.66). Catalysed by XTP/dITP diphosphohydrolase: XALC_0794.
- 3'-AMP => Adenosine. 3'-AMP + H2O <=> Adenosine + Orthophosphate (R01562, EC 3.1.3.6). Catalysed by 5'/3'-nucleotidase: surE.
- Guanosine 3'-phosphate => Guanosine. Guanosine 3'-phosphate + H2O <=> Guanosine + Orthophosphate (R02148, EC 3.1.3.6). Catalysed by 5'/3'-nucleotidase: surE.
- Sulfate => Adenylyl sulfate. ATP + Sulfate <=> Diphosphate + Adenylyl sulfate (R00529, EC 2.7.7.4). Catalysed by bifunctional enzyme CysN/CysC: CysN (XALC_2296); sulfate adenylyltransferase subunit 2: XALC_2297.
- Adenylyl sulfate => 3'-Phosphoadenylyl sulfate. ATP + Adenylyl sulfate <=> ADP + 3'-Phosphoadenylyl sulfate (R00509, EC 2.7.1.25). Catalysed by bifunctional enzyme CysN/CysC: CysN.

The pathway described above: Purine metabolism - Xanthomonas albilineans
KEGG pathway xal00230
Class: Metabolism > Nucleotide metabolism

Modules complete in this genome:
- De novo purine biosynthesis, PRPP + glutamine => IMP (M00048)
- Adenine ribonucleotide biosynthesis, IMP => ADP,ATP (M00049)
- Guanine ribonucleotide biosynthesis, IMP => GDP,GTP (M00050)
- Deoxyribonucleotide biosynthesis, ADP/GDP/CDP/UDP => dATP/dGTP/dCTP/dUTP (M00053)
- PRPP biosynthesis, ribose-5P => PRPP (M00005)
